Pathway: Citrate cycle (TCA cycle) - Labilibaculum antarcticum
KEGG pathway mbas00020
Organism: Labilibaculum antarcticum (Prokaryotes > Bacteria > Bacteroidota > Labilibaculum)
The steps and any description are KEGG's general ones. This genome's genes are matched to them by orthology.
Class: Metabolism > Carbohydrate metabolism

The citrate cycle (TCA cycle, Krebs cycle) is an important aerobic pathway for the final steps of the oxidation of carbohydrates and fatty acids. The cycle starts with acetyl-CoA, the activated form of acetate, derived from glycolysis and pyruvate oxidation for carbohydrates and from beta oxidation of fatty acids. The two-carbon acetyl group in acetyl-CoA is transferred to the four-carbon compound of oxaloacetate to form the six-carbon compound of citrate. In a series of reactions two carbons in citrate are oxidized to CO2 and the reaction pathway supplies NADH for use in the oxidative phosphorylation and other metabolic processes. The pathway also supplies important precursor metabolites including 2-oxoglutarate. At the end of the cycle the remaining four-carbon part is transformed back to oxaloacetate. According to the genome sequence data, many organisms seem to lack genes for the full cycle, but contain genes for specific segments.

Citrate cycle (TCA cycle, Krebs cycle) (module M00009, complete in this genome):
1. Acetyl-CoA + Oxaloacetate <=> Citrate. Citrate + CoA <=> Acetyl-CoA + H2O + Oxaloacetate (R00351, EC 2.3.3.1). Catalysed by citrate synthase: ALGA_2993, ALGA_0295.
2. Citrate <=> Isocitrate. Citrate <=> cis-Aconitate + H2O (R01325, EC 4.2.1.3). Catalysed by aconitate hydratase: ALGA_0296; aconitate hydratase 2 / 2-methylisocitrate dehydratase: ALGA_2572. Then: Isocitrate <=> cis-Aconitate + H2O (R01900, EC 4.2.1.3). Catalysed by aconitate hydratase: ALGA_0296; aconitate hydratase 2 / 2-methylisocitrate dehydratase: ALGA_2572. Alternatively: Citrate <=> Isocitrate (R01324, EC 4.2.1.3). Catalysed by aconitate hydratase: ALGA_0296; aconitate hydratase 2 / 2-methylisocitrate dehydratase: ALGA_2572.
3. Isocitrate => 2-Oxoglutarate. Isocitrate + NADP+ <=> Oxalosuccinate + NADPH + H+ (R01899, EC 1.1.1.42). Catalysed by isocitrate dehydrogenase: ALGA_3955. Then: Oxalosuccinate <=> 2-Oxoglutarate + CO2 (R00268, EC 1.1.1.42). Catalysed by isocitrate dehydrogenase: ALGA_3955. Alternatively: Isocitrate + NADP+ <=> 2-Oxoglutarate + CO2 + NADPH + H+ (R00267, EC 1.1.1.42). Catalysed by isocitrate dehydrogenase: ALGA_3955. Alternatively: Isocitrate + NAD+ <=> 2-Oxoglutarate + CO2 + NADH + H+ (R00709, EC 1.1.1.41). Catalysed by isocitrate dehydrogenase (NAD+): ALGA_0534.
4. 2-Oxoglutarate + Enzyme N6-(lipoyl)lysine => [Dihydrolipoyllysine-residue succinyltransferase] S-succinyldihydrolipoyllysine. 2-Oxoglutarate + Thiamin diphosphate <=> 3-Carboxy-1-hydroxypropyl-ThPP + CO2 (R00621, EC 1.2.4.2). Catalysed by 2-oxoglutarate dehydrogenase E1 component: ALGA_2672. Then: 3-Carboxy-1-hydroxypropyl-ThPP + Enzyme N6-(lipoyl)lysine <=> [Dihydrolipoyllysine-residue succinyltransferase] S-succinyldihydrolipoyllysine + Thiamin diphosphate (R03316, EC 1.2.4.2). Catalysed by 2-oxoglutarate dehydrogenase E1 component: ALGA_2672. Alternatively: 2-Oxoglutarate + Enzyme N6-(lipoyl)lysine <=> [Dihydrolipoyllysine-residue succinyltransferase] S-succinyldihydrolipoyllysine + CO2 (R01700, EC 1.2.4.2). Catalysed by 2-oxoglutarate dehydrogenase E1 component: ALGA_2672.
5. [Dihydrolipoyllysine-residue succinyltransferase] S-succinyldihydrolipoyllysine <=> Succinyl-CoA + Enzyme N6-(dihydrolipoyl)lysine. Succinyl-CoA + Enzyme N6-(dihydrolipoyl)lysine <=> CoA + [Dihydrolipoyllysine-residue succinyltransferase] S-succinyldihydrolipoyllysine (R02570, EC 2.3.1.61). Catalysed by 2-oxoglutarate dehydrogenase E2 component (dihydrolipoamide succinyltransferase): ALGA_1024, ALGA_2671, ALGA_0754.
6. Enzyme N6-(dihydrolipoyl)lysine <=> Enzyme N6-(lipoyl)lysine. Enzyme N6-(dihydrolipoyl)lysine + NAD+ <=> Enzyme N6-(lipoyl)lysine + NADH + H+ (R07618, EC 1.8.1.4). Catalysed by dihydrolipoyl dehydrogenase: ALGA_0007, ALGA_2389.
- Alternative to steps 4-5: 2-Oxoglutarate <=> Succinyl-CoA. 2 Reduced ferredoxin + Succinyl-CoA + CO2 + 2 H+ <=> 2 Oxidized ferredoxin + 2-Oxoglutarate + CoA (R01197, EC 1.2.7.11, 1.2.7.3). Catalysed by 2-oxoglutarate/2-oxoacid ferredoxin oxidoreductase subunit alpha: ALGA_1072, ALGA_2644; 2-oxoglutarate/2-oxoacid ferredoxin oxidoreductase subunit beta: ALGA_1071, ALGA_2645; 2-oxoglutarate ferredoxin oxidoreductase subunit delta: ALGA_2643; 2-oxoglutarate ferredoxin oxidoreductase subunit gamma: ALGA_2646.
7. Succinyl-CoA <=> Succinate. ATP + Succinate + CoA <=> ADP + Orthophosphate + Succinyl-CoA (R00405, EC 6.2.1.5). Catalysed by succinyl-CoA synthetase alpha subunit: ALGA_2001; succinyl-CoA synthetase beta subunit: ALGA_2002.
8. Succinate <=> Fumarate. Quinone + Succinate <=> Hydroquinone + Fumarate (R02164, EC 1.3.5.1). Catalysed by succinate dehydrogenase flavoprotein subunit: ALGA_1569; succinate dehydrogenase iron-sulfur subunit: ALGA_1568; succinate dehydrogenase cytochrome b subunit: ALGA_1570.
9. Fumarate <=> (S)-Malate. (S)-Malate <=> Fumarate + H2O (R01082, EC 4.2.1.2). Catalysed by fumarate hydratase, class I: ALGA_4224; fumarate hydratase, class II: ALGA_3450.
10. (S)-Malate <=> Oxaloacetate. (S)-Malate + NAD+ <=> Oxaloacetate + NADH + H+ (R00342, EC 1.1.1.37). Catalysed by malate dehydrogenase: ALGA_2100.

Further reactions:
- Pyruvate <=> Acetyl-CoA. 2 Reduced ferredoxin + Acetyl-CoA + CO2 + 2 H+ <=> 2 Oxidized ferredoxin + Pyruvate + CoA (R01196, EC 1.2.7.1, 1.2.7.11). Catalysed by pyruvate ferredoxin oxidoreductase alpha subunit: ALGA_1355; pyruvate ferredoxin oxidoreductase beta subunit: ALGA_1354; pyruvate ferredoxin oxidoreductase delta subunit: ALGA_1356; pyruvate ferredoxin oxidoreductase gamma subunit: ALGA_1357; 2-oxoglutarate/2-oxoacid ferredoxin oxidoreductase subunit alpha: ALGA_1072, ALGA_2644; 2-oxoglutarate/2-oxoacid ferredoxin oxidoreductase subunit beta: ALGA_1071, ALGA_2645; pyruvate-ferredoxin/flavodoxin oxidoreductase: ALGA_2538.
- Oxaloacetate => Phosphoenolpyruvate. ATP + Oxaloacetate <=> ADP + Phosphoenolpyruvate + CO2 (R00341, EC 4.1.1.49). Catalysed by phosphoenolpyruvate carboxykinase (ATP): ALGA_3229.
- Pyruvate => Oxaloacetate. ATP + Pyruvate + HCO3- <=> ADP + Orthophosphate + Oxaloacetate (R00344, EC 6.4.1.1). Catalysed by pyruvate carboxylase subunit B: ALGA_2998.

Compounds on the reference map, across all species:
Pyruvate; Acetyl-CoA; 2-Oxoglutarate; Oxaloacetate; Succinate; Thiamin diphosphate; Phosphoenolpyruvate; Succinyl-CoA; Fumarate; (S)-Malate; Citrate; Isocitrate; cis-Aconitate; 2-(alpha-Hydroxyethyl)thiamine diphosphate; Oxalosuccinate; 3-Carboxy-1-hydroxypropyl-ThPP; Enzyme N6-(lipoyl)lysine; Enzyme N6-(dihydrolipoyl)lysine; [Dihydrolipoyllysine-residue succinyltransferase] S-succinyldihydrolipoyllysine; [Dihydrolipoyllysine-residue acetyltransferase] S-acetyldihydrolipoyllysine

Modules complete in this genome:
- Citrate cycle, first carbon oxidation, oxaloacetate => 2-oxoglutarate (M00010)
- Citrate cycle, second carbon oxidation, 2-oxoglutarate => oxaloacetate (M00011)
- Gluconeogenesis, oxaloacetate => fructose-6P (M00003)
- Citrate cycle (TCA cycle, Krebs cycle) (M00009)
- Pyruvate oxidation, pyruvate => acetyl-CoA (M00307)

Related pathways:
- Glycolysis / Gluconeogenesis; Ascorbate and aldarate metabolism; Fatty acid biosynthesis; Fatty acid degradation; Oxidative phosphorylation; Arginine biosynthesis; Alanine, aspartate and glutamate metabolism; Valine, leucine and isoleucine degradation; Tyrosine metabolism; D-Amino acid metabolism; Glyoxylate and dicarboxylate metabolism
